AGORA2 Gemella morbillorum M424: Purine synthesis
Organism: Gemella morbillorum M424
11 reactions and 9 genes.
Reactions are grouped by the subsystem they have in other AGORA2 strains.

1. adenylsuccinate lyase, EC 4.3.2.2
   N6-(1,2-Dicarboxyethyl)-AMP <-> AMP + Fumarate  (cytoplasm)
   Genes: 562982.3.peg.285
   Rhea 16856; KEGG R01083; MetaNetX MNXR95493

2. adenylosuccinate lyase, EC 4.3.2.2
   (S)-2-[5-Amino-1-(5-phospho-D-ribosyl)imidazole-4-carboxamido]succinate <-> 5-Amino-1-(5-Phospho-D-ribosyl)imidazole-4-carboxamide + Fumarate  (cytoplasm)
   Genes: 562982.3.peg.285
   MetaNetX MNXR95494

3. Phosphoribosylaminoimidazolecarboxamide Formyltransferase, EC 2.1.2.3
   10-Formyltetrahydrofolate + 5-Amino-1-(5-Phospho-D-ribosyl)imidazole-4-carboxamide <-> 5-Formamido-1-(5-phospho-D-ribosyl)imidazole-4-carboxamide + 5,6,7,8-Tetrahydrofolate  (cytoplasm)
   Genes: 562982.3.287_12.peg
   Rhea 22195; KEGG R04560; MetaNetX MNXR95639

4. IMP Cyclohydrolase, EC 2.1.2.3, 3.5.4.10
   Water + IMP <-> 5-Formamido-1-(5-phospho-D-ribosyl)imidazole-4-carboxamide  (cytoplasm)
   Genes: 562982.3.287_12.peg
   Rhea 18448; KEGG R01127; MetaNetX MNXR100783

5. Glutamine Phosphoribosyldiphosphate Amidotransferase, EC 2.4.2.14
   L-glutamine + Water + 5-Phospho-alpha-D-ribose 1-diphosphate -> L-glutamate + Diphosphate + 5-Phospho-beta-D-ribosylamine  (cytoplasm)
   Genes: 562982.3.290.peg
   Rhea 14908; KEGG R01072; MetaNetX MNXR100287

6. phosphoribosylglycinamide synthetase, EC 6.3.4.13
   ATP + Glycine + 5-Phospho-beta-D-ribosylamine -> ADP + N1-(5-Phospho-D-ribosyl)glycinamide + proton + hydrogenphosphate  (cytoplasm)
   Genes: 562982.3.286.peg
   MetaNetX MNXR69784

7. phosphoribosylglycinamide formyltransferase, irreversible, EC 2.1.2.2
   10-Formyltetrahydrofolate + N1-(5-Phospho-D-ribosyl)glycinamide -> N2-Formyl-N1-(5-phospho-D-ribosyl)glycinamide + proton + 5,6,7,8-Tetrahydrofolate  (cytoplasm)
   Genes: 562982.3.288_3.peg
   MetaNetX MNXR2551

8. Phosphoribosylformylglycinamidine Synthase, EC 6.3.5.3
   ATP + N2-Formyl-N1-(5-phospho-D-ribosyl)glycinamide + L-glutamine + Water -> ADP + 2-(Formamido)-N1-(5-phospho-D-ribosyl)acetamidine + L-glutamate + proton + hydrogenphosphate  (cytoplasm)
   Genes: 562982.3.292_5_6.peg or 562982.3.292_5_6.peg
   MetaNetX MNXR103165

9. phosphoribosylaminoimidazole synthase, EC 6.3.3.1
   ATP + 2-(Formamido)-N1-(5-phospho-D-ribosyl)acetamidine -> ADP + 5-amino-1-(5-phospho-D-ribosyl)imidazole + 2 proton + hydrogenphosphate  (cytoplasm)
   Genes: 562982.3.289_8.peg
   MetaNetX MNXR103157

10. Phosphoribosylaminoimidazole carboxylase, EC 4.1.1.21
   5-amino-1-(5-phospho-D-ribosyl)imidazole + ATP + Bicarbonate -> 5-amino-1-(5-phospho-D-ribosyl)imidazole-4-carboxylate + ADP + proton + hydrogenphosphate  (cytoplasm)
   Genes: 562982.3.293_15.peg
   MetaNetX MNXR79878

11. phosphoribosylaminoimidazolesuccinocarboxamide synthase, EC 6.3.2.6
   5-amino-1-(5-phospho-D-ribosyl)imidazole-4-carboxylate + L-aspartate + ATP -> (S)-2-[5-Amino-1-(5-phospho-D-ribosyl)imidazole-4-carboxamido]succinate + ADP + proton + hydrogenphosphate  (cytoplasm)
   Genes: 562982.3.291_10.peg
   MetaNetX MNXR103158